Organism: Lonicera japonica
Source: MapMan bin assignment (PLAZA 5.0)

Genes assigned to this bin (4):
Lj2A173T37, Lj4P127T59, Lj6P771T64, Lju361C12T3

MapMan bin: Carbohydrate metabolism > oxidative pentose phosphate pathway > oxidative phase > 6-phosphogluconate dehydrogenase
Identifier: 3.9.1.3
Parent bin: Carbohydrate metabolism > oxidative pentose phosphate pathway > oxidative phase
